Carbohydrate-active enzymes of one genome, by CAZy family (locus or protein name [GenBank protein]).
Glycoside Hydrolases (GH) in 20 proteins; GlycosylTransferases (GT) in 45 proteins; Carbohydrate Esterases (CE) in 3 proteins; Carbohydrate-Binding Modules (CBM) in 8 proteins

GH1
  NYR66_08030 [WGE80880.1]
GH2
  NYR66_01490 [WGE81690.1]
GH3
  NYR66_05575 (NagZ) [WGE80420.1]
GH13
  NYR66_02355 (fragment) [WGE81852.1]
  NYR66_06620 (TreC) [WGE80616.1]
GH20
  NYR66_05500 [WGE80406.1]
GH23
  NYR66_03360 [WGE82039.1]
  NYR66_09810 (MltC) [WGE81206.1]
  NYR66_10580 (MltF) [WGE81346.1]
GH24
  NYR66_02175 [WGE81819.1]
GH32
  NYR66_06965 [WGE80684.1]
GH36
  NYR66_05365 [WGE80379.1]
GH43+CBM91
  NYR66_07900 [WGE80858.1]
GH77
  NYR66_00505 (MalQ) [WGE81503.1]
GH102
  NYR66_04455 (MltA) [WGE82239.1]
GH103
  NYR66_03535 [WGE82073.1]
GHnc
  NYR66_08105 (MltG) [WGE80892.1]
GT2
  NYR66_09710 [WGE81186.1]
  NYR66_08135 [WGE80898.1]
  NYR66_06140 [WGE80526.1]
  NYR66_10185 [WGE81277.1]
  NYR66_01100 [WGE81619.1]
  NYR66_02575 [WGE81892.1]
  NYR66_10190 (fragment) [WGE81278.1]
  NYR66_07410 (PgaC) [WGE80762.1]
  NYR66_01105 [WGE81620.1]
GT4
  NYR66_00135 [WGE81440.1]
GT5
  NYR66_02365 (GlgA) [WGE81854.1]
GT8
  NYR66_08845 [WGE81031.1]
  NYR66_04595 [WGE82265.1]
  NYR66_07930 [WGE80864.1]
  NYR66_03350 [WGE82037.1]
GT9
  NYR66_09990 (WaaF) [WGE81238.1]
  NYR66_02585 [WGE81894.1]
  NYR66_01705 [WGE81729.1]
  NYR66_09995 (RfaC) [WGE81239.1]
  NYR66_05735 [WGE80451.1]
GT19
  NYR66_00035 (LpxB) [WGE81420.1]
GT25
  NYR66_06415 [WGE80580.1]
  NYR66_01695 (fragment) [WGE81727.1]
  NYR66_01090 [WGE81617.1]
GT26
  NYR66_09525 (RffM) [WGE81161.1]
GT28
  NYR66_06835 (MurG) [WGE80658.1]
GT30
  NYR66_05680 (WaaA) [WGE80441.1]
GT32
  NYR66_07680 [WGE80814.1]
GT35
  NYR66_02370 [WGE81855.1]
  NYR66_00545 (GlgP) [WGE81511.1]
GT41
  NYR66_08795 [WGE81021.1]
GT51
  NYR66_05810 [WGE80465.1]
  NYR66_08065 (MrcB) [WGE80887.1]
  NYR66_04140 (MtgA) [WGE82433.1]
GT52
  NYR66_01085 [WGE81616.1]
GT56
  NYR66_09515 [WGE81159.1]
GT80
  NYR66_08490 [WGE80966.1]
GT107+GT107
  NYR66_08785 [WGE81019.1]
GT111
  NYR66_10175 [WGE81275.1]
GT119
  NYR66_09045 (RodA) [WGE81067.1]
  NYR66_06840 (FtsW) [WGE80659.1]
GT120
  NYR66_09520 (WzyE) [WGE81160.1]
GT121
  NYR66_05675 [WGE80440.1]
GT122
  NYR66_00140 [WGE81441.1]
GT129
  NYR66_01095 [WGE81618.1]
CE4+GH153
  NYR66_07415 (PgaB) [WGE80763.1]
CE9
  NYR66_09450 (NagA) [WGE81146.1]
CE11
  NYR66_06805 (LpxC) [WGE80652.1]
CBM13
  NYR66_07295 [WGE80739.1]
CBM48+GH13
  NYR66_02350 (fragment) [WGE81851.1]
  NYR66_02345 (GlgB) [WGE81850.1]
CBM50
  NYR66_07365 [WGE80753.1]
  NYR66_05705 [WGE80445.1]
  NYR66_10135 (LysM) [WGE81267.1]
  NYR66_07375 [WGE80755.1]

Together, these records describe Actinobacillus equuli subsp. haemolyticus 2863.